# Teichoic acid biosynthesis - Microbacterium caowuchunii
KEGG pathway mcaw00552
Organism: Microbacterium caowuchunii (Prokaryotes > Bacteria > Actinomycetota > Microbacterium)
The steps and any description are KEGG's general ones. This genome's genes are matched to them by orthology.
Class: Metabolism > Glycan biosynthesis and metabolism

Reactions
di-trans,poly-cis-Undecaprenyl diphosphate => di-trans,poly-cis-Undecaprenyl phosphate. di-trans,poly-cis-Undecaprenyl diphosphate + H2O <=> di-trans,poly-cis-Undecaprenyl phosphate + Orthophosphate (R05627, EC 3.6.1.27). Catalysed by undecaprenyl-diphosphatase: F6J84_07535.
UDP-N-acetyl-D-glucosamine + di-trans,poly-cis-Undecaprenyl phosphate => N-Acetyl-alpha-D-glucosaminyl-diphospho-ditrans,octacis-undecaprenol. UDP-N-acetyl-D-glucosamine + di-trans,poly-cis-Undecaprenyl phosphate <=> N-Acetyl-alpha-D-glucosaminyl-diphospho-ditrans,octacis-undecaprenol + UMP (R12859, EC 2.7.8.33). Catalysed by UDP-GlcNAc:undecaprenyl-phosphate/decaprenyl-phosphate GlcNAc-1-phosphate transferase: F6J84_10685.
CDP-glycerol + 4-O-[(2R)-1-Glycerophospho]-N-acetyl-beta-D-mannosaminyl-(1->4)-N-acetyl-alpha-D-glucosaminyl-diphospho-ditrans,octacis-undecaprenol => PolyGroP-WTA. n CDP-glycerol + 4-O-[(2R)-1-Glycerophospho]-N-acetyl-beta-D-mannosaminyl-(1->4)-N-acetyl-alpha-D-glucosaminyl-diphospho-ditrans,octacis-undecaprenol <=> n CMP + PolyGroP-WTA (R12861, EC 2.7.8.12). Catalysed by CDP-glycerol glycerophosphotransferase: F6J84_05860.
